Organism: Vanilla planifolia
Source: MapMan bin assignment (PLAZA 5.0)

Genes assigned to this bin (1):
- HPP92_014435

MapMan bin: RNA processing > pre-mRNA splicing > spliceosome-associated non-snRNP MOS4-associated complex (MAC) > associated components > component MOS2
Identifier: 16.2.5.2.8
Parent bin: RNA processing > pre-mRNA splicing > spliceosome-associated non-snRNP MOS4-associated complex (MAC) > associated components
